Glucocorticoid biosynthesis in Haemonchus contortus
Subsystem of Haecon_GEMv0.1 (haecon-GEM), a genome-scale metabolic model of Haemonchus contortus. It holds 6 reactions and 2 genes.

1. MAR01985, EC 1.14.99.-
   17alpha-hydroxyprogesterone + NADPH + O2 => 4-androstene-3,17-dione + acetate + H2O + NADP+  (cytosol)
   Genes: V3C99_000842
   Evidence: PMID 7578007, 10049998

2. MAR01987, EC 1.14.99.-
   17alpha-hydroxyprogesterone + NADPH + O2 <=> 4-androstene-3,17-dione + acetate + H2O + NADP+  (endoplasmic reticulum)
   Genes: V3C99_000842
   Evidence: PMID 7578007, 10049998

3. steroid,reduced ferredoxin:oxygen oxidoreductase (11-hydroxylating) (MAR01995), EC 1.14.15.4
   11-deoxycortisol + H+ + NADPH + O2 => cortisol + H2O + NADP+  (mitochondria)
   Genes: V3C99_012602
   Evidence: PMID 2592361, 1741400, 9536209

4. MAR02000, EC 1.14.15.4, 1.14.99.-
   cortisol + H+ + 2 NADPH + O2 => 11beta-hydroxyandrost-4-ene-3,17-dione + acetate + 2 H2O + 2 NADP+  (mitochondria)
   Genes: V3C99_000842 or V3C99_012602
   Evidence: PMID 10049998

5. MAR01999, EC 1.14.15.4, 1.14.99.9
   cortisol + H+ + 2 NADPH + O2 => 11beta-hydroxyandrost-4-ene-3,17-dione + acetate + 2 H2O + 2 NADP+  (cytosol)
   Genes: V3C99_000842 or V3C99_012602
   Evidence: PMID 10049998

6. MAR02001, EC 1.14.15.4, 1.14.99.-
   cortisol + H+ + 2 NADPH + O2 => 11beta-hydroxyandrost-4-ene-3,17-dione + acetate + 2 H2O + 2 NADP+  (endoplasmic reticulum)
   Genes: V3C99_000842 or V3C99_012602
   Evidence: PMID 10049998